Histidine biosynthesis in Thermostichus lividus PCC 6715

Genome GCF_002754935.1 (Cyanobacteriota); 10 of 11 orthologous groups present.

- PrsA, Phosphoribosylpyrophosphate synthetase (COG0462; EC 2.7.6.1): BRW62_RS06815 (WP_257790501.1, 323 aa)
  D-ribose 5-phosphate + ATP = 5-phospho-alpha-D-ribose 1-diphosphate + AMP + H(+)
- HisG, ATP phosphoribosyltransferase (COG0040; EC 2.4.2.17): BRW62_RS02310 (WP_099798109.1, 219 aa)
  1-(5-phospho-beta-D-ribosyl)-ATP + diphosphate = 5-phospho-alpha-D-ribose 1-diphosphate + ATP
- HisI2, Phosphoribosyl-ATP pyrophosphohydrolase (COG0140; EC 3.6.1.31): BRW62_RS06630 (WP_099798792.1, 214 aa)
  1-(5-phospho-beta-D-ribosyl)-ATP + H2O = 1-(5-phospho-beta-D-ribosyl)-5'-AMP + diphosphate + H(+)
- HisI1, Phosphoribosyl-AMP cyclohydrolase (COG0139; EC 3.5.4.19): BRW62_RS06630 (WP_099798792.1, 214 aa)
  1-(5-phospho-beta-D-ribosyl)-5'-AMP + H2O = 1-(5-phospho-beta-D-ribosyl)-5-[(5-phospho-beta-D-ribosylamino)methylideneamino]imidazole-4-carboxamide
- HisA, Phosphoribosylformimino-5-aminoimidazole carboxamide ribonucleotide (ProFAR) isomerase (COG0106; EC 5.3.1.16): BRW62_RS09035 (WP_099799154.1, 257 aa)
  1-(5-phospho-beta-D-ribosyl)-5-[(5-phospho-beta-D-ribosylamino)methylideneamino]imidazole-4-carboxamide = 5-[(5-phospho-1-deoxy-D-ribulos-1-ylimino)methylamino]-1-(5-phospho-beta-D-ribosyl)imidazole-4-carboxamide
- HisF, Imidazole glycerol-phosphate, synthase subunit (COG0107; EC 4.3.2.10): BRW62_RS10670 (WP_099799407.1, 255 aa)
  5-[(5-phospho-1-deoxy-D-ribulos-1-ylimino)methylamino]-1-(5-phospho-beta-D-ribosyl)imidazole-4-carboxamide + L-glutamine = D-erythro-1-(imidazol-4-yl)glycerol 3-phosphate + 5-amino-1-(5-phospho-beta-D-ribosyl)imidazole-4-carboxamide + L-glutamate + H(+)
- HisH, Imidazole glycerol-phosphate synthase, glutamine amidotransferase subunit (COG0118; EC 4.3.2.10): BRW62_RS05915 (WP_099798677.1, 226 aa)
  5-[(5-phospho-1-deoxy-D-ribulos-1-ylimino)methylamino]-1-(5-phospho-beta-D-ribosyl)imidazole-4-carboxamide + L-glutamine = D-erythro-1-(imidazol-4-yl)glycerol 3-phosphate + 5-amino-1-(5-phospho-beta-D-ribosyl)imidazole-4-carboxamide + L-glutamate + H(+)
- HisB2, Imidazole glycerol-phosphate dehydratase (COG0131; EC 4.2.1.19): BRW62_RS11570 (WP_198406035.1, 212 aa)
  D-erythro-1-(imidazol-4-yl)glycerol 3-phosphate = 3-(imidazol-4-yl)-2-oxopropyl phosphate + H2O
- HisB1/GmhB, Histidinol phosphatase, HAD superfamily (COG0241; EC 3.1.3.15): BRW62_RS04980 (WP_099798538.1, 200 aa)
  L-histidinol phosphate + H2O = L-histidinol + phosphate
- HisD, Histidinol dehydrogenase (COG0141; EC 1.1.1.23): BRW62_RS12000 (WP_099799609.1, 431 aa)
  L-histidinol + 2 NAD(+) + H2O = L-histidine + 2 NADH + 3 H(+)
Not found in this genome: HIS2 (COG1387)
